Pathway: Flagellar assembly - Kaistella daneshvariae
KEGG pathway kda02040
Organism: Kaistella daneshvariae (Prokaryotes > Bacteria > Bacteroidota > Kaistella)
Genes are placed on KEGG's reference pathway by orthology. The organism may not use every step.
Only part of this genome's gene assignments is listed here.
Class: Cellular Processes > Cell motility

## Genes
- rpoN (EIB71_01850): RNA polymerase sigma-54 factor [K03092]
